Proteasomal Pup-dependent pathway in Corynebacterium lactis RW2-5

Class: Protein degradation. Proteins placed by automatic annotation (unreviewed entries).

Other members. Genes: pafA (CLAC_06485, A0A0K2H081), pup (CLAC_06480, A0A0K2H0H7)
